Heme O biosynthesis in Komagataeibacter europaeus

Class: Porphyrin-containing compound metabolism. Proteins placed by automatic annotation (unreviewed entries).

Sub-pathway: heme O from protoheme
Step 1 of 1: heme o synthase (EC 2.5.1.141). Genes: ctaB (KOEU_13520, A0A0M0EIG4)
  heme b + (2E,6E)-farnesyl diphosphate + H2O = Fe(II)-heme o + diphosphate [RHEA:28070]
